Thiamine metabolism - Caldimonas aquatica
KEGG pathway saqa00730
Organism: Caldimonas aquatica (Prokaryotes > Bacteria > Betaproteobacteria > Caldimonas)
Genes are placed on KEGG's reference pathway by orthology. The organism may not use every step.
Class: Metabolism > Metabolism of cofactors and vitamins

[Thiamine biosynthesis, archaea, AIR (+ NAD+) => TMP/TPP (module M00896, partly present)]
(1) Glycine + NAD+ => ADP-5-ethyl-4-methylthiazole-2-carboxylate. Reaction R12026. No gene is listed for this step.
(2) ADP-5-ethyl-4-methylthiazole-2-carboxylate => 2-(2-Carboxy-4-methylthiazol-5-yl)ethyl phosphate. Reaction R10711. No gene is listed for this step.
(3) New starting compound: Aminoimidazole ribotide => 4-Amino-2-methyl-5-(phosphooxymethyl)pyrimidine. Aminoimidazole ribotide + S-Adenosyl-L-methionine <=> 4-Amino-2-methyl-5-(phosphooxymethyl)pyrimidine + 5'-Deoxyadenosine + L-Methionine + Formate + CO (R03472, EC 4.1.99.17). Catalysed by phosphomethylpyrimidine synthase: thiC (OMP39_07320).
(4) 4-Amino-2-methyl-5-(phosphooxymethyl)pyrimidine => 4-Amino-5-hydroxymethyl-2-methylpyrimidine diphosphate. ATP + 4-Amino-2-methyl-5-(phosphooxymethyl)pyrimidine <=> ADP + 4-Amino-5-hydroxymethyl-2-methylpyrimidine diphosphate (R04509, EC 2.7.4.7). Catalysed by hydroxymethylpyrimidine/phosphomethylpyrimidine kinase: OMP39_12160.
(5) 4-Amino-5-hydroxymethyl-2-methylpyrimidine diphosphate + 2-(2-Carboxy-4-methylthiazol-5-yl)ethyl phosphate => Thiamin monophosphate. Reaction R10712. No gene is listed for this step.
(6) Thiamin monophosphate => Thiamin diphosphate. ATP + Thiamin monophosphate <=> ADP + Thiamin diphosphate (R00617, EC 2.7.4.16). Catalysed by thiamine-monophosphate kinase: thiL (OMP39_01130).

[Further reactions]
- 1-Deoxy-D-xylulose 5-phosphate + Iminoglycine + Thiocarboxy-[sulfur-carrier protein] => 2-[(2R,5Z)-2-Carboxy-4-methylthiazol-5(2H)-ylidene]ethyl phosphate. 1-Deoxy-D-xylulose 5-phosphate + Iminoglycine + Thiocarboxy-[sulfur-carrier protein] <=> 2-[(2R,5Z)-2-Carboxy-4-methylthiazol-5(2H)-ylidene]ethyl phosphate + Sulfur-carrier protein + 2 H2O (R10247, EC 2.8.1.10). Catalysed by thiazole synthase: OMP39_07335.
- Thiamin monophosphate => Thiamine. Thiamin monophosphate + H2O <=> Thiamine + Orthophosphate (R02135, EC 3.1.3.100). Catalysed by ribosome biogenesis GTPase / thiamine phosphate phosphatase: rsgA (OMP39_10815).
- 4-Amino-5-hydroxymethyl-2-methylpyrimidine => 4-Amino-2-methyl-5-(phosphooxymethyl)pyrimidine. ATP + 4-Amino-5-hydroxymethyl-2-methylpyrimidine <=> ADP + 4-Amino-2-methyl-5-(phosphooxymethyl)pyrimidine (R03471, EC 2.7.1.49). Catalysed by hydroxymethylpyrimidine/phosphomethylpyrimidine kinase: OMP39_12160.
- Thiamin diphosphate => Thiamin monophosphate. Thiamin diphosphate + H2O <=> Thiamin monophosphate + Orthophosphate (R00615, EC 3.6.1.-). Catalysed by ribosome biogenesis GTPase / thiamine phosphate phosphatase: rsgA.
- Thiamin diphosphate => Thiamin triphosphate. Thiamin diphosphate + ADP <=> Thiamin triphosphate + AMP (R11319, EC 2.7.4.3). Catalysed by adenylate kinase: adk (OMP39_09265).
- D-Glyceraldehyde 3-phosphate + Pyruvate => 1-Deoxy-D-xylulose 5-phosphate. Pyruvate + D-Glyceraldehyde 3-phosphate <=> 1-Deoxy-D-xylulose 5-phosphate + CO2 (R05636, EC 2.2.1.7). Catalysed by 1-deoxy-D-xylulose-5-phosphate synthase: dxs (OMP39_04525).
- [Enzyme]-cysteine + L-Cysteine => [Enzyme]-S-sulfanylcysteine. [Enzyme]-cysteine + L-Cysteine <=> [Enzyme]-S-sulfanylcysteine + L-Alanine (R07460, EC 2.8.1.7). Catalysed by cysteine desulfurase: OMP39_06265.
